Alternate Carbon Metabolism in Borreliella valaisiana Tom4006
Subsystem of EMBL GEMs Borreliella valaisiana Tom4006, a genome-scale metabolic model of Borreliella valaisiana Tom4006. It holds 30 reactions and 18 genes.
The model file names no subsystems; reactions are grouped by the subsystem or pathway that their identifiers have in BiGG, VMH, KEGG or MetaCyc, so a group may be only a fragment of its pathway.

reaction | equation | compartment | EC | gene rule | PMID
ACM6PH: N-acetylmuramate 6-phosphate hydrolase | N-acetylmuramate 6-phosphate + H2O -> N-Acetyl-D-glucosamine 6-phosphate + D-Lactate | cytosol | 4.2.1.126 | - | -
AGDC: N-acetylglucosamine-6-phosphate deacetylase | N-Acetyl-D-glucosamine 6-phosphate + H2O -> Acetate + D-Glucosamine 6-phosphate | cytosol | 3.5.1.25 | WP_044006343.1 | -
G6PDA: Glucosamine-6-phosphate deaminase | D-Glucosamine 6-phosphate + H2O -> D-Fructose 6-phosphate + Ammonium | cytosol | 3.5.99.6 | WP_044006344.1 | -
MAN6PI: Mannose-6-phosphate isomerase | D-Mannose 6-phosphate <-> D-Fructose 6-phosphate | cytosol | 5.3.1.8 | WP_044006568.1 | -
AMANAPEr: N-acetylmannosamine 6-phosphate epimerase | N-Acetyl-D-mannosamine 6-phosphate <-> N-Acetyl-D-glucosamine 6-phosphate | cytosol | 5.1.3.9 | WP_006068832.1 | -
ARABDI: L-fucose isomerase | D Arabinose <-> D-Ribulose | cytosol | 5.3.1.3 | WP_044006931.1 | -
ARGDr: Arginine deiminase | L-Arginine + H2O -> L-Citrulline + Ammonium | cytosol | 3.5.3.6 | WP_044006992.1 | -
CDGUNPD: 3,5-cyclic-nucleotide phosphodiesterase | H2O + Cyclic diguanosine monophosphate -> H+ + 5-Phosphoguanylyl(3->5)guanosine | cytosol | - | WP_006068248.1 or WP_006068622.1 or WP_044006530.1 | -
DC6PH: Diacetylchitobiose-6-phosphate hydrolase | Diacetylchitobiose-6-phosphate + H2O -> N-Acetyl-D-glucosamine + N-Acetyl-D-glucosamine 6-phosphate | cytosol | - | - | -
FRUK: Fructose-1-phosphate kinase | ATP + D-Fructose 1-phosphate -> ADP + D-Fructose 1,6-bisphosphate + H+ | cytosol | 2.7.1.56 | WP_006068852.1 | -
GLYK: Glycerol kinase | ATP + Glycerol -> ADP + Glycerol 3-phosphate + H+ | cytosol | 2.7.1.30 | WP_044006419.1 | -
G3PD2: Glycerol-3-phosphate dehydrogenase (NADP) | Glycerol 3-phosphate + NADP+ <-> Dihydroxyacetone phosphate + H+ + NADPH | cytosol | 1.1.1.94 | WP_006068522.1 | -
HADPCOADH3: 3-hydroxyadipyl-CoA dehydrogenase (NAD+) | (3S)-3-Hydroxyadipyl-CoA + NAD+ <-> H+ + NADH + 3-Oxoadipyl-CoA | cytosol | 1.1.1.35 | - | -
MCITL2: Methylisocitrate lyase | Methylisocitrate <-> Pyruvate + Succinate | cytosol | 4.1.3.30 | - | -
PGLYCP: Phosphoglycolate phosphatase | 2-Phosphoglycolate + H2O -> Glycolate + Phosphate | cytosol | 3.1.3.18 | WP_006068350.1 or WP_006068562.1 | -
PMANM: Phosphomannomutase | D-Mannose 1-phosphate <-> D-Mannose 6-phosphate | cytosol | 5.4.2.8 | WP_006068600.1 | -
UGLT: UDPglucose--hexose-1-phosphate uridylyltransferase | Alpha-D-Galactose 1-phosphate + UDPglucose <-> D-Glucose 1-phosphate + UDPgalactose | cytosol | 2.7.7.12 | - | -
MLTP2: Maltodextrin phosphorylase (maltohexaose) | Maltohexaose + Phosphate <-> D-Glucose 1-phosphate + Maltopentaose | cytosol | 2.4.1.1 | - | -
MLTP3: Maltodextrin phosphorylase (maltoheptaose) | Maltoheptaose + Phosphate <-> D-Glucose 1-phosphate + Maltohexaose | cytosol | 2.4.1.1 | - | -
AMALT4: Amylomaltase (maltohexaose) | Maltose + Maltohexaose -> D-Glucose + Maltoheptaose | cytosol | 2.4.1.25 | WP_044006351.1 | -
AMALT3: Amylomaltase (maltopentaose) | Maltose + Maltopentaose -> D-Glucose + Maltohexaose | cytosol | 2.4.1.25 | WP_044006351.1 | -
MOTS2: Maltooligosyltrehalose synthase (maltopentaose) | Maltopentaose -> Maltotriosyltrehalose | cytosol | - | - | -
MOTH2: Maltooligosyltrehalose trehalohydrolase (maltotriosyltrehalose) | H2O + Maltotriosyltrehalose -> Maltotriose + Trehalose | cytosol | - | - | -
AMALT1: Amylomaltase (maltotriose) | Maltose + Maltotriose -> D-Glucose + Maltotetraose | cytosol | 2.4.1.25 | WP_044006351.1 | -
AMALT2: Amylomaltase (maltotetraose) | Maltose + Maltotetraose -> D-Glucose + Maltopentaose | cytosol | 2.4.1.25 | WP_044006351.1 | -
MTI: Maltose trehalose isomerase | Trehalose <-> Maltose | cytosol | 5.4.99.16 | - | -
ACCOAL: Acetate-CoA ligase (ADP-forming) | ATP + CoA + Propionate (n-C3:0) -> ADP + Phosphate + Propanoyl-CoA | cytosol | 6.2.1.13 | - | -
MCITS: 2-methylcitrate synthase | H2O + Oxaloacetate + Propanoyl-CoA -> 2-Methylcitrate + CoA + H+ | cytosol | 2.3.3.5 | - | -
PTA2: Phosphate acetyltransferase | Phosphate + Propanoyl-CoA -> CoA + Propanoyl phosphate | cytosol | 2.3.1.8 | WP_006068965.1 | -
PPAKr: Propionate kinase | ADP + Propanoyl phosphate <-> ATP + Propionate (n-C3:0) | cytosol | 2.7.2.15 | WP_044006773.1 | -

Genes: WP_044006343.1, WP_044006351.1, WP_006068832.1, WP_044006931.1, WP_044006992.1, WP_006068248.1, WP_006068622.1, WP_044006530.1, WP_006068852.1, WP_006068522.1, WP_044006344.1, WP_044006419.1, WP_044006568.1, WP_006068350.1, WP_006068562.1, WP_006068600.1, WP_044006773.1, WP_006068965.1